One subsystem of 2529381.3 (emmamglass/ProbioticsAndWomensHealth), a genome-scale metabolic model of Enterobacter wuhouensis: 40 reactions and 55 genes.
The model file names no subsystems; reactions are grouped by the subsystem or pathway that their identifiers have in BiGG, VMH, KEGG or MetaCyc, so a group may be only a fragment of its pathway.
Gene identifiers with a prefix, such as lni:CWR52_14310, appear to be sequence matches in KEGG and can belong to other species.

1. 2-N-acetyl-L-ornithine:2-oxoglutarate 5-aminotransferase, EC 2.6.1.11
   N-Acetylornithine + 2-Oxoglutarate <=> 2-Acetamido-5-oxopentanoate + L-Glutamate  (cytosol)
   Genes: lni:CWR52_14310

2. Amino-Acid N-Acetyltransferase, EC 2.3.1.1
   L-Glutamate + Acetyl-CoA => N-Acetyl-L-glutamate + CoA + H+  (cytosol)
   Genes: spri:SPRI_3396 or dsa:Desal_3659 or eas:Entas_3507 or nth:Nther_2394 or ome:OLMES_3980 or ppno:DA70_08785 or dsy:DSY1415 or slp:Slip_2173

3. ACETYLGLUTKIN-RXN, EC 2.7.2.8
   ATP + N-Acetyl-L-glutamate <=> n-acetylglutamyl-phosphate + ADP  (cytosol)
   Genes: eclz:LI64_21240

4. N-Acetyl-G-Glutamyl-Phosphate Reductase, Irreversible, Mitochondrial, EC 1.2.1.38
   NADPH + H+ + n-acetylglutamyl-phosphate <=> NADP + Phosphate + 2-Acetamido-5-oxopentanoate  (cytosol)
   Genes: eclx:LI66_22160

5. N2-Succinyl-L-Ornithine:2-Oxoglutarate 5-Aminotransferase, EC 2.6.1.13, 2.6.1.81
   N2-Succinyl-L-ornithine + 2-Oxoglutarate <=> L-Glutamate + N-Succinyl-L-glutamate 5-semialdehyde  (cytosol)
   Genes: eas:Entas_1713

6. putrescine:2-oxoglutarate aminotransferase, EC 2.6.1.29, 2.6.1.82
   2-Oxoglutarate + Putrescine <=> 4-Aminobutanal + L-Glutamate  (cytosol)
   Genes: eclz:LI64_18630

7. N-Succinyl-L-Glutamate Amidohydrolase, EC 3.5.1.96
   H2O + N-Succinyl-L-glutamate <=> L-Glutamate + Succinate  (cytosol)
   Genes: echg:FY206_10430

8. L-Glutamate 5-semialdehyde:NAD+ oxidoreductase, EC 1.2.1.88, 1.5.1.12
   H2O + NAD + L-Glutamate5-semialdehyde <=> NADH + L-Glutamate + 2 H+  (cytosol)
   Genes: ecli:ECNIH5_07870

9. ATP-L-glutamate 5-phosphotransferase, EC 2.7.2.11
   ATP + L-Glutamate <=> ADP + L-Glutamyl 5-phosphate  (cytosol)
   Genes: ecln:ECNIH4_18325

10. Glutamate-5-Semialdehyde Dehydrogenase, Glyoxysome, EC 1.2.1.41
   L-Glutamyl 5-phosphate + NADPH + H+ => L-Glutamate5-semialdehyde + NADP + Phosphate  (cytosol)
   Genes: eec:EcWSU1_00853

11. L-erythro-4-Hydroxyglutamate:2-oxoglutarate aminotransferase, EC 2.6.1.1, 2.6.1.23
   (2S,4R)-2-amino-4-hydroxypentanedioate + 2-Oxoglutarate <=> (2R)-2-hydroxy-4-oxopentanedioate + L-Glutamate  (cytosol)
   Genes: eau:DI57_11150

12. 4-Aminobutyraldehyde:NAD+ oxidoreductase, EC 1.2.1.3
   H2O + NADP + 4-Aminobutanal <=> NADPH + 2 H+ + GABA  (cytosol)
   Genes: eclz:LI64_02915

13. 1-pyrroline dehydrogenase, EC 1.2.1.-, 1.2.1.19, 1.2.1.3
   H2O + NAD + 4-Aminobutanal <=> NADH + 2 H+ + GABA  (cytosol)
   Genes: eclz:LI64_02915 or ecls:LI67_013795

14. N-Succinyl-L-Glutamate 5-Semialdehyde:Nad+ Oxidoreductase, EC 1.2.1.-, 1.2.1.71
   N-Succinyl-L-glutamate 5-semialdehyde + H2O + NAD <=> N-Succinyl-L-glutamate + NADH + 2 H+  (cytosol)
   Genes: ecls:LI67_010070

15. ARGDC, EC 4.1.1.19
   L-Arginine + H+ <=> Agmatine + CO2  (cytosol)
   Genes: eau:DI57_00725

16. Agmatinase, EC 3.5.3.11
   H2O + Agmatine => Urea + Putrescine  (cytosol)
   Genes: eclz:LI64_17595

17. Urea:carbon-dioxide ligase (ADP-forming), EC 6.3.4.6
   Urea + ATP + H2CO3 <=> ADP + Phosphate + H+ + Allophanate  (cytosol)
   Genes: haa:A5892_09555

18. Urea-1-carboxylate amidohydrolase, EC 3.5.1.54
   Allophanate + H2O + 3 H+ => 2 CO2 + 2 NH3  (cytosol)
   Genes: rle:pRL100433 or ndp:E2C04_14660

19. Acetyl-Coa:Putrescine N-Acetyltransferase, EC 2.3.1.57
   Putrescine + Acetyl-CoA => N-Acetylputrescine + CoA + H+  (cytosol)
   Genes: nac:AQV86_03820 or hdl:HALDL1_16270 or ecle:ECNIH2_10720 or pms:KNP414_04298 or hall:LC1Hm_2442

20. N-Acetylputrescine:oxygen, EC 1.4.3.4
   H2O + O2 + N-Acetylputrescine => N4-Acetylaminobutanal + NH3 + H2O2  (cytosol)
   Genes: pdr:H681_20780

21. N4-Acetylaminobutanal:NAD+ oxidoreductase, EC 1.2.1.3
   H2O + NAD + N4-Acetylaminobutanal <=> 4-Acetamidobutanoate + NADH + 2 H+  (cytosol)
   Genes: eclz:LI64_02915

22. HPROa, EC 1.5.1.2
   trans-4-Hydroxy-L-proline + NAD <=> 3-Hydroxy-L-1-pyrroline-5-carboxylate + NADH + 2 H+  (cytosol)
   Genes: laz:A8A57_04540 or fpla:A4U99_07255 or aka:TKWG_11425

23. L-hydroxyproline dehydrogenase (NADP), EC 1.5.1.2
   NADP + trans-4-Hydroxy-L-proline <=> NADPH + 2 H+ + 3-Hydroxy-L-1-pyrroline-5-carboxylate  (cytosol)
   Genes: laz:A8A57_04540 or fpla:A4U99_07255 or aka:TKWG_11425

24. 1-Pyrroline-4-hydroxy-2-carboxylate aminohydrolase (decyclizing), EC 3.5.4.22
   2,5-Dioxopentanoate + NH3 => 1-Pyrroline-4-hydroxy-2-carboxylate + H2O + H+  (cytosol)
   Genes: hea:HL652_16880

25. N-Carbamoylputrescine amidohydrolase, EC 3.5.1.53
   N-Carbamoylputrescine + H2O + 2 H+ => CO2 + NH3 + Putrescine  (cytosol)
   Genes: hbe:BEI_0978

26. L-erythro-4-Hydroxyglutamate:NAD+ oxidoreductase, EC 1.5.1.12, 1.5.99.8
   4-Hydroxy-L-glutamate + NADH + 2 H+ <=> L-4-Hydroxyglutamatesemialdehyde + H2O + NAD  (cytosol)
   Genes: ecli:ECNIH5_07870

27. 4-Guanidinobutanamide amidohydrolase, EC 3.5.1.4
   4-Guanidinobutanamide + H2O => 4-Guanidinobutanoate + NH3  (cytosol)
   Genes: lagg:B0E33_10030 or eas:Entas_2483 or lax:APT61_12770

28. Creatinine iminohydrolase, EC 3.5.4.1, 3.5.4.21
   Creatinine + H2O + H+ <=> N-Methylhydantoin + NH3  (cytosol)
   Genes: sro:Sros_3184 or eau:DI57_20230

29. Succinyl-Coa:L-Arginine N2-Succinyltransferase, EC 2.3.1.109
   L-Arginine + Succinyl-CoA => N2-Succinyl-L-arginine + CoA + H+  (cytosol)
   Genes: eau:DI57_09885

30. N2-Succinyl-L-Arginine Iminohydrolase (Decarboxylating), EC 2.6.1.69, 3.5.3.23
   2 H2O + 2 H+ + N2-Succinyl-L-arginine => CO2 + 2 NH3 + N2-Succinyl-L-ornithine  (cytosol)
   Genes: eau:DI57_09875

31. ARGININE-DEIMINASE-RXN, EC 3.5.3.6
   H2O + L-Arginine => NH3 + Citrulline  (cytosol)
   Genes: eau:DI57_16055

32. N-acetyl-L-citrulline amidohydrolase, EC 3.5.1.16
   N-Acetyl-L-citrulline + H2O <=> Acetate + Citrulline  (cytosol)
   Genes: ecan:CWI88_22145

33. 2-N-acetyl-L-ornithine amidohydrolase, EC 3.5.1.14, 3.5.1.16
   H2O + N-Acetylornithine <=> Acetate + Ornithine  (cytosol)
   Genes: ecan:CWI88_22145

34. Ornithine Decarboxylase, EC 4.1.1.17
   Ornithine + H+ => CO2 + Putrescine  (cytosol)
   Genes: eclg:EC036_36990 or enx:NI40_005955 or nsh:GXM_10276

35. Carbamoyl-phosphate:L-ornithine carbamoyltransferase, EC 2.1.3.3
   Ornithine + Carbamoylphosphate => Citrulline + Phosphate + H+  (cytosol)
   Genes: eau:DI57_16020 or ern:BFV67_02455

36. L-Ornithine Ammonia-Lyase (Cyclizing; L-Proline-Forming), EC 4.3.1.12
   Ornithine => L-Proline + NH3  (cytosol)
   Genes: lib:E4T55_13080 or car:cauri_1343

37. 1-pyrroline-5-carboxylate reductase, EC 1.5.1.2
   L-Proline + NADP <=> 1-Pyrroline-5-carboxylate + NADPH + 2 H+  (cytosol)
   Genes: laz:A8A57_04540 or fpla:A4U99_07255 or aka:TKWG_11425

38. 1-pyrroline-5-carboxylate reductase, EC 1.5.1.2
   NAD + L-Proline <=> NADH + 2 H+ + 1-Pyrroline-5-carboxylate  (cytosol)
   Genes: laz:A8A57_04540 or fpla:A4U99_07255 or aka:TKWG_11425

39. Proline Racemase, EC 5.1.1.4
   L-Proline => D-Proline  (cytosol)
   Genes: hdi:HDIA_0807

40. rxn05124, EC 1.4.3.-, 1.4.3.M3
   gamma-L-Glutamylputrescine + H2O + O2 => gamma-glutamyl-gamma-butyraldehyde + NH3 + H2O2  (cytosol)
   Genes: bac:BamMC406_5161

Subsystem: Arginine and proline metabolism